One subsystem of EMBL GEMs Actinocatenispora sera NRRL B 24477, a genome-scale metabolic model of Actinocatenispora sera NRRL B 24477: 4 reactions and 3 genes.
The model file names no subsystems; reactions are grouped by the subsystem or pathway that their identifiers have in BiGG, VMH, KEGG or MetaCyc, so a group may be only a fragment of its pathway.

1. Alpha-glucuronidase, de-branching xylan
   H2O + Xylan (4 backbone units, 1 glcur side chain) <=> D-Glucuronate + Xylotetraose  (cytosol)
   Genes: WP_030447394.1

2. Exo-xylosidase
   3 H2O + Xylotetraose <=> 4 D-Xylose  (cytosol)
   Genes: WP_051801492.1 or WP_051803052.1

3. Exo-xylosidase
   2 H2O + Xylotriose <=> 3 D-Xylose  (cytosol)
   Genes: WP_051801492.1 or WP_051803052.1

4. Exo-xylosidase
   H2O + Xylobiose <=> 2 D-Xylose  (cytosol)
   Genes: WP_051801492.1 or WP_051803052.1

Subsystem: Xylan Metabolism